Integrated stress response (ISR) signaling pathway - Sylvia atricapilla (blackcap)
KEGG pathway sati04156
Organism: Sylvia atricapilla (blackcap) (Eukaryotes > Animals > Birds > Passeriformes)
Genes are placed on KEGG's reference pathway by orthology. The organism may not use every step.
Only part of this genome's gene assignments is listed here.
Class: Cellular Processes > Cell growth and death

Genes:
  EIF2S1 (136362655): eukaryotic translation initiation factor 2 subunit 1 [K03237]
  EIF2S2 (136368372): translation initiation factor 2 subunit 2 [K03238]
  EIF2B1 (136369090): translation initiation factor eIF-2B subunit alpha [K03239]
  EIF2B5 (136365426): translation initiation factor eIF-2B subunit epsilon [K03240]
  EIF2B3 (136364862): translation initiation factor eIF-2B subunit gamma [K03241]
  EIF2S3 (136358123): translation initiation factor 2 subunit 3 [K03242]
  EIF2B4 (136358608): translation initiation factor eIF-2B subunit delta [K03680]
  EIF2B2 (136363002): translation initiation factor eIF-2B subunit beta [K03754]
  HSPA9 (136367335): molecular chaperone DnaK [K04043]
  HSPD1 (136363379): chaperonin GroEL [K04077; EC 5.6.1.7]
  HSP90AB1 (136359393): heat shock protein HSP 90-beta [K04079]
  HSP90AA1 (136362866): heat shock protein HSP 90-alpha [K04079]
  136362867: molecular chaperone HtpG [K04079]
  ATF4 (136361837): cyclic AMP-dependent transcription factor ATF-4 [K04374]
  136372569: tumor necrosis factor receptor superfamily member 10B-like isoform X1 [K04722]
  PPP1CB (136359432): serine/threonine-protein phosphatase PP1 catalytic subunit [K06269; EC 3.1.3.16]
  PPP1CA (136362104): serine/threonine-protein phosphatase PP1 catalytic subunit [K06269; EC 3.1.3.16]
  PPP1CC (136369033): serine/threonine-protein phosphatase PP1 catalytic subunit [K06269; EC 3.1.3.16]
  MTOR (136370769): serine/threonine-protein kinase mTOR [K07203; EC 2.7.11.1]
  RPTOR (136369438): regulatory-associated protein of mTOR isoform X1 [K07204]
  CHAC2 (136359730): glutathione-specific gamma-glutamylcyclotransferase [K07232; EC 4.3.2.7]
  CHAC1 (136362553): glutathione-specific gamma-glutamylcyclotransferase [K07232; EC 4.3.2.7]
  MLST8 (136368010): target of rapamycin complex subunit LST8 [K08266]
  DDIT4 (136364366): DNA damage-inducible transcript 4 protein [K08270]
  GABARAPL1 (136361595): gamma-aminobutyric acid receptor-associated protein-like 1 [K08341]
  GABARAPL2 (136366353): gamma-aminobutyric acid receptor-associated protein-like 2 [K08341]
  136372003: lon protease homolog, mitochondrial [K08675; EC 3.4.21.53]
  EIF2AK3 (136360223): eukaryotic translation initiation factor 2-alpha kinase 3 [K08860; EC 2.7.11.1]
  HSPA5 (136369873): endoplasmic reticulum chaperone BiP [K09490; EC 5.6.1.10]
  PMAIP1 (136373750): phorbol-12-myristate-13-acetate-induced protein 1 [K10131]
  TELO2 (136368237): telomere length regulation protein [K11137]
  EIF2AK1 (136367860): eukaryotic translation initiation factor 2-alpha kinase 1 [K16194; EC 2.7.11.1]
  EIF2AK2 (136359348): eukaryotic translation initiation factor 2-alpha kinase 2 [K16195; EC 2.7.11.1]
  EIF2AK4 (136362672): eIF-2-alpha kinase GCN2 isoform X1 [K16196; EC 2.7.11.1]
  PPP1R15B (136371652): protein phosphatase 1 regulatory subunit 15B [K17558]
  GRB10 (136366058): growth factor receptor-bound protein 10 [K20064]
  136368555: DEP domain-containing mTOR-interacting protein [K20402]
  DEPTOR (136371313): DEP domain-containing mTOR-interacting protein isoform X1 [K20402]
  TTI1 (136368474): TELO2-interacting protein 1 [K20403]
  CHCHD2 (136370062): coiled-coil-helix-coiled-coil-helix domain-containing protein 2 [K22758]
  OMA1 (136365100): (RefSeq) metalloendopeptidase OMA1, mitochondrial [K23010; EC 3.4.24.-]
